Protein modification > lipidation
Galdieria sulphuraria, MapMan bin assignment (Mercator4 X4, Ensembl Plants 39)

Identifier: 18.7
Parent bin: Protein modification
Child terms with annotated genes: Protein modification > lipidation > N-terminal myristoylation (1); Protein modification > lipidation > Cys-linked prenylation (2)

Protein modification > lipidation > N-terminal myristoylation (1):
Gasu_10160

Protein modification > lipidation > Cys-linked prenylation (2):
Gasu_14150 Gasu_19270
